Regulon: Pavir.2NG220400 targets (part 2 of 14)
Species: Panicum virgatum
Database: PlantRegMap

Genes with the motif in their promoter, continued:
Pavir.1KG267400, Pavir.1NG069600, Pavir.2KG279100, Pavir.5KG551500, Pavir.9KG129500, Pavir.9NG043200, Pavir.J508900, Pavir.5KG105900, Pavir.3KG555400, Pavir.9NG152300, Pavir.5NG358200, Pavir.1NG196900, Pavir.J436000, Pavir.7NG416700, Pavir.5KG346500, Pavir.9KG378600, Pavir.8NG319800, Pavir.9NG805900, Pavir.5NG201500, Pavir.6NG020900, Pavir.4NG150500, Pavir.4KG172700, Pavir.8KG031400, Pavir.9KG454400, Pavir.9NG589100,
Pavir.5KG068700, Pavir.7NG398900, Pavir.8NG019900, Pavir.8KG027900, Pavir.9KG187200, Pavir.6KG121500, Pavir.4NG284800, Pavir.5KG758200, Pavir.7NG104900, Pavir.4NG157900, Pavir.1NG024500, Pavir.3KG402100, Pavir.7KG357900, Pavir.9NG666500, Pavir.9KG459300, Pavir.5NG203700, Pavir.3KG316000, Pavir.9KG135500, Pavir.5KG078400, Pavir.5KG350300, Pavir.6KG389400, Pavir.3KG123300, Pavir.9KG130200, Pavir.6KG167400, Pavir.2KG417000,
Pavir.6KG142300, Pavir.3KG328800, Pavir.2KG342000, Pavir.4KG197300, Pavir.8NG136000, Pavir.2NG358600, Pavir.6KG277300, Pavir.9KG287600, Pavir.7NG174900, Pavir.3NG318800, Pavir.5NG262500, Pavir.1KG550500, Pavir.6KG038000, Pavir.J566300, Pavir.6KG046000, Pavir.3NG134600, Pavir.J086500, Pavir.3KG120800, Pavir.J620200, Pavir.5KG745100, Pavir.9NG350100, Pavir.1KG148900, Pavir.9NG222400, Pavir.1KG485300, Pavir.9KG027700,
Pavir.9KG468000, Pavir.5KG422800, Pavir.2KG520200, Pavir.5KG052000, Pavir.1KG426900, Pavir.8NG233800, Pavir.9KG077000, Pavir.2NG220800, Pavir.5KG434700, Pavir.9KG512700, Pavir.5NG407900, Pavir.8NG237600, Pavir.4KG157200, Pavir.9KG573500, Pavir.6NG128000, Pavir.8KG079400, Pavir.6NG075400, Pavir.4NG263900, Pavir.5KG022400, Pavir.6KG195100, Pavir.5KG407200, Pavir.4KG324500, Pavir.2KG269200, Pavir.5KG200100, Pavir.9NG543400,
Pavir.8KG375300, Pavir.5KG260000, Pavir.3NG140800, Pavir.5KG621300, Pavir.2NG614900, Pavir.6NG365600, Pavir.2NG528500, Pavir.8KG299800, Pavir.3NG225200, Pavir.7NG143600, Pavir.J247000, Pavir.5KG305600, Pavir.9KG069400, Pavir.1NG363000, Pavir.1KG190200, Pavir.7NG365500, Pavir.7NG313000, Pavir.9KG434100, Pavir.2NG567100, Pavir.5KG723100, Pavir.2NG322000, Pavir.7KG159600, Pavir.9NG549000, Pavir.7NG205100, Pavir.3NG158800,
Pavir.5KG752700, Pavir.3KG108600, Pavir.1KG296300, Pavir.4NG189200, Pavir.2NG316400, Pavir.9NG509100, Pavir.9NG116000, Pavir.5NG371800, Pavir.7KG350300, Pavir.6NG100400, Pavir.9NG853700, Pavir.3KG319100, Pavir.9NG323800, Pavir.3KG535100, Pavir.9NG440600, Pavir.3NG070800, Pavir.9KG014500, Pavir.6NG187400, Pavir.2KG203400, Pavir.6KG183600, Pavir.7KG138300, Pavir.3KG559900, Pavir.4NG121800, Pavir.4KG165500, Pavir.5KG337000,
Pavir.9NG120200, Pavir.5NG472000, Pavir.8KG058800, Pavir.2NG452200, Pavir.7KG142700, Pavir.9KG418900, Pavir.1KG209300, Pavir.6KG030000, Pavir.7NG124100, Pavir.4NG146200, Pavir.3NG293400, Pavir.J385300, Pavir.4KG155100, Pavir.8NG315200, Pavir.5KG761900, Pavir.9KG274100, Pavir.9KG017600, Pavir.5KG046100, Pavir.4KG076200, Pavir.1KG056700, Pavir.5KG078000, Pavir.3KG563300, Pavir.3KG123900, Pavir.1KG036200, Pavir.1NG296400,
Pavir.4KG383200, Pavir.2KG540300, Pavir.3KG015100, Pavir.5NG493000, Pavir.5NG127500, Pavir.7KG337900, Pavir.5NG156900, Pavir.7KG217600, Pavir.J258500, Pavir.J124300, Pavir.4KG226500, Pavir.4KG041400, Pavir.1NG081500, Pavir.J409000, Pavir.1KG361600, Pavir.9NG217700, Pavir.J649800, Pavir.J315300, Pavir.9KG012700, Pavir.1KG377600, Pavir.9KG430100, Pavir.9NG305900, Pavir.8KG215200, Pavir.2NG058000, Pavir.9NG170800,
Pavir.5NG602800, Pavir.3KG167700, Pavir.7NG145000, Pavir.4NG130900, Pavir.7NG231200, Pavir.6KG374200, Pavir.6NG081000, Pavir.8NG235300, Pavir.1NG308000, Pavir.5KG441100, Pavir.3KG471600, Pavir.5NG390400, Pavir.4NG137100, Pavir.7NG287700, Pavir.8KG399800, Pavir.1KG374600, Pavir.8KG392700, Pavir.8KG062300, Pavir.4KG252900, Pavir.5NG261400, Pavir.3KG102300, Pavir.4KG093900, Pavir.7NG267000, Pavir.7KG070100, Pavir.3NG065900,
Pavir.9NG520500, Pavir.3KG319800, Pavir.1KG545000, Pavir.9KG583700, Pavir.2KG258000, Pavir.5NG211600, Pavir.8NG117400, Pavir.7NG313900, Pavir.9NG785900, Pavir.2KG239100, Pavir.9NG586400, Pavir.3NG095800, Pavir.5NG041600, Pavir.1NG108300, Pavir.4KG396400, Pavir.5NG475700, Pavir.5KG356700, Pavir.2NG612200, Pavir.6KG271500, Pavir.5KG210900, Pavir.3NG241900, Pavir.1NG327500, Pavir.1NG008100, Pavir.2KG363300, Pavir.2KG512500,
Pavir.1KG045900, Pavir.4KG405500, Pavir.7KG402800, Pavir.1NG076600, Pavir.6NG333600, Pavir.1NG224300, Pavir.9NG136300, Pavir.8NG159700, Pavir.1KG184500, Pavir.3NG198200, Pavir.9NG068900, Pavir.2KG112200, Pavir.9NG583000, Pavir.4NG337700, Pavir.4KG017700, Pavir.2NG048900, Pavir.7NG330300, Pavir.5KG184800, Pavir.5NG544600, Pavir.6KG025600, Pavir.2NG353700, Pavir.J572400, Pavir.5KG539200, Pavir.6NG081900, Pavir.1KG105500,
Pavir.2KG281800, Pavir.5NG144000, Pavir.1KG551400, Pavir.7KG127700, Pavir.9NG604600, Pavir.6KG415600, Pavir.9NG288400, Pavir.4NG018700, Pavir.6NG314300, Pavir.3NG169800, Pavir.J122400, Pavir.3KG058100, Pavir.7NG260600, Pavir.4KG379100, Pavir.7NG219200, Pavir.3NG175900, Pavir.1NG147800, Pavir.4NG124100, Pavir.3KG194100, Pavir.7KG007700, Pavir.1KG131800, Pavir.3KG314400, Pavir.3KG401100, Pavir.1NG522200, Pavir.5NG495000,
Pavir.8KG311500, Pavir.9KG549700, Pavir.1NG280700, Pavir.6KG026800, Pavir.9KG400400, Pavir.7NG426300, Pavir.9KG022800, Pavir.3NG273000, Pavir.7KG163300, Pavir.2NG117200, Pavir.2KG298800, Pavir.2NG019000, Pavir.9NG760700, Pavir.6NG024100, Pavir.9NG822800, Pavir.6KG380100, Pavir.3KG547900, Pavir.9KG151700, Pavir.9KG325700, Pavir.8NG232500, Pavir.7NG101200, Pavir.8KG276200, Pavir.3NG289800, Pavir.J088300, Pavir.4NG022300,
Pavir.5KG710900, Pavir.1NG212900, Pavir.J385000, Pavir.4KG358600, Pavir.7KG222300, Pavir.5NG442900, Pavir.8KG276600, Pavir.4NG254300, Pavir.9KG458400, Pavir.2NG585500, Pavir.5NG086400, Pavir.1KG019500, Pavir.4KG328500, Pavir.7NG230800, Pavir.4NG033100, Pavir.5NG553500, Pavir.9NG381700, Pavir.4KG247900, Pavir.7NG061500, Pavir.2NG511200, Pavir.7KG333300, Pavir.5KG271300, Pavir.1NG336200, Pavir.1NG122900, Pavir.2KG502900,
Pavir.6NG323200, Pavir.1KG408100, Pavir.2KG427100, Pavir.1NG278200, Pavir.8KG024300, Pavir.5NG624100, Pavir.8KG357800, Pavir.1NG382400, Pavir.1KG347300, Pavir.8KG277100, Pavir.9KG624000, Pavir.J140600, Pavir.5KG149100, Pavir.1KG073000, Pavir.2NG339200, Pavir.6KG203400, Pavir.9KG141500, Pavir.5KG457600, Pavir.5KG164400, Pavir.1KG237300, Pavir.7NG387800, Pavir.8KG109300, Pavir.9KG372000, Pavir.1NG448000, Pavir.1NG166400,
Pavir.5NG419000, Pavir.5NG108600, Pavir.J154700, Pavir.J572500, Pavir.2KG316100, Pavir.9NG329000, Pavir.5NG270500, Pavir.9NG143100, Pavir.J238400, Pavir.5KG380800, Pavir.7KG281600, Pavir.J609800, Pavir.1NG187600, Pavir.5KG482400, Pavir.5KG192500, Pavir.4KG155800, Pavir.5KG737100, Pavir.1NG137600, Pavir.7KG095000, Pavir.3KG198100, Pavir.3NG019500, Pavir.6KG278700, Pavir.5NG183800, Pavir.1NG092700, Pavir.9KG220400,
Pavir.2KG116400, Pavir.J384700, Pavir.4NG060200, Pavir.2KG586000, Pavir.3KG100400, Pavir.1KG184900, Pavir.5KG720000, Pavir.3NG042000, Pavir.9NG487600, Pavir.7KG370600, Pavir.2KG483800, Pavir.2NG557000, Pavir.7KG168300, Pavir.J426300, Pavir.4KG374100, Pavir.8KG399900, Pavir.1NG499300, Pavir.8KG292700, Pavir.1KG267000, Pavir.5NG071600, Pavir.6KG321600, Pavir.5KG763500, Pavir.4KG056300, Pavir.7KG329600, Pavir.5KG432600,
Pavir.9NG081000, Pavir.1KG106900, Pavir.2NG424600, Pavir.7NG400200, Pavir.4KG411000, Pavir.2NG506400, Pavir.3NG005500, Pavir.5KG062900, Pavir.4NG217200, Pavir.4NG321300, Pavir.5NG509500, Pavir.9KG326800, Pavir.4NG256100, Pavir.6KG334300, Pavir.4KG232400, Pavir.1KG347400, Pavir.2KG058200, Pavir.6KG011500, Pavir.2KG049000, Pavir.3KG055300, Pavir.5NG418200, Pavir.3NG212500, Pavir.9KG320800, Pavir.7KG382000, Pavir.5KG055600,
Pavir.3KG433800, Pavir.4NG189400, Pavir.2KG123600, Pavir.6NG103600, Pavir.5NG368600, Pavir.2NG071300, Pavir.8NG092500, Pavir.J461400, Pavir.9KG115800, Pavir.5KG595800, Pavir.9NG443700, Pavir.2KG303000, Pavir.J576100, Pavir.5NG098900, Pavir.8NG040900, Pavir.5KG447500, Pavir.J775700, Pavir.6KG043500, Pavir.9KG578000, Pavir.6KG143300, Pavir.1KG067500, Pavir.J754400, Pavir.9NG821500, Pavir.1NG382100, Pavir.5KG095900,
Pavir.5NG046400, Pavir.5KG667400, Pavir.6KG209500, Pavir.2KG180400, Pavir.9NG151100, Pavir.9NG026100, Pavir.8KG235500, Pavir.9KG488600, Pavir.6NG183000, Pavir.5NG243300, Pavir.6NG008700, Pavir.1KG158500, Pavir.J018400, Pavir.3KG256900, Pavir.3KG548400, Pavir.9NG577900, Pavir.J474900, Pavir.6NG200900, Pavir.J501000, Pavir.9NG533200, Pavir.9KG367200, Pavir.1NG043000, Pavir.4KG323600, Pavir.5KG445700, Pavir.8KG067100,
Pavir.4NG077900, Pavir.9NG030100, Pavir.4NG193200, Pavir.5KG393000, Pavir.3KG502400, Pavir.8KG183900, Pavir.2NG492000, Pavir.9KG046300, Pavir.9NG598300, Pavir.1KG411300, Pavir.9NG469200, Pavir.1KG366900, Pavir.1NG349400, Pavir.9NG635200, Pavir.5NG433300, Pavir.2KG389200, Pavir.3KG073400, Pavir.9KG558300, Pavir.7KG376000, Pavir.9KG423000, Pavir.4KG273300, Pavir.3KG501000, Pavir.2NG469000, Pavir.2NG432700, Pavir.5NG017100,
Pavir.5KG355600, Pavir.6KG356200, Pavir.8NG087500, Pavir.2NG270400, Pavir.7NG171600, Pavir.6NG093400, Pavir.5KG546000, Pavir.8NG002100, Pavir.9KG364500, Pavir.1KG487100, Pavir.8NG132900, Pavir.3KG364300, Pavir.5KG642500, Pavir.2KG043100, Pavir.1NG563000, Pavir.9NG690700, Pavir.5NG024000, Pavir.5NG394300, Pavir.3KG576500, Pavir.9NG786100, Pavir.4NG026700, Pavir.9KG334600, Pavir.1NG000800, Pavir.3NG097700, Pavir.8KG251900,
Pavir.3NG045200, Pavir.7NG004800, Pavir.J093300, Pavir.7NG291500, Pavir.6NG128600, Pavir.4NG248300, Pavir.5KG180700, Pavir.4KG265100, Pavir.J560300, Pavir.6NG330800, Pavir.2KG456500, Pavir.9NG793600, Pavir.5NG310700, Pavir.5KG304100, Pavir.9KG277200, Pavir.5KG374800, Pavir.2KG437600, Pavir.5NG587500, Pavir.5KG670000, Pavir.9NG539600, Pavir.5NG436300, Pavir.7NG240300, Pavir.4NG009300, Pavir.8KG148700, Pavir.9NG367700,
Pavir.6KG183100, Pavir.4NG010200, Pavir.5KG265800, Pavir.4NG224900, Pavir.2KG071000, Pavir.3NG321700, Pavir.6KG009000, Pavir.2NG486000, Pavir.6NG274800, Pavir.6NG192200, Pavir.9KG632100, Pavir.1NG041400, Pavir.1KG055000, Pavir.J472200, Pavir.2KG441500, Pavir.6NG352900, Pavir.1KG016100, Pavir.5NG432200, Pavir.8KG336100, Pavir.1NG483700, Pavir.4KG089700, Pavir.4KG018100, Pavir.5NG343500, Pavir.7NG079500, Pavir.2NG336900,
Pavir.9KG474800, Pavir.5KG717700, Pavir.3KG155700, Pavir.8NG199400, Pavir.9NG169300, Pavir.9NG103300, Pavir.4KG272400, Pavir.1KG297000, Pavir.6KG109900, Pavir.9NG822700, Pavir.7NG288500, Pavir.7NG265600, Pavir.8KG146500, Pavir.5NG165400, Pavir.8KG364300, Pavir.5KG413500, Pavir.9NG213500, Pavir.8KG072500, Pavir.3NG229900, Pavir.5KG047500, Pavir.J301300, Pavir.6NG135100, Pavir.5KG594100, Pavir.1NG410800, Pavir.J183800,
Pavir.3KG092700, Pavir.1KG223300, Pavir.7NG163300, Pavir.1NG545200, Pavir.6NG076700, Pavir.6KG410800, Pavir.5KG430700, Pavir.4KG049200, Pavir.1KG355200, Pavir.6KG290000, Pavir.6NG050600, Pavir.9NG196400, Pavir.3NG274700, Pavir.5NG472900, Pavir.2KG585300, Pavir.9NG490500, Pavir.9NG501600, Pavir.3KG276500, Pavir.6NG143600, Pavir.1KG244400, Pavir.1NG359500, Pavir.J618400, Pavir.7KG187800, Pavir.7NG357100, Pavir.9NG716600,
Pavir.2NG323300, Pavir.2KG265100, Pavir.6KG045800, Pavir.J718000, Pavir.1NG472800, Pavir.9NG734400, Pavir.7NG037800, Pavir.3KG094800, Pavir.8KG035500, Pavir.4KG078900, Pavir.2NG070500, Pavir.4NG146700, Pavir.7NG333700, Pavir.1KG002000, Pavir.9NG006900, Pavir.5KG500500, Pavir.5KG473800, Pavir.5KG125500, Pavir.1NG092500, Pavir.5NG474900, Pavir.5KG414400, Pavir.8NG250100, Pavir.6KG340900, Pavir.5NG632200, Pavir.2NG411800,
Pavir.6NG149600, Pavir.8KG190900, Pavir.5NG060500, Pavir.9KG149500, Pavir.2KG064100, Pavir.6NG300900, Pavir.9KG427400, Pavir.5NG615400, Pavir.3KG034900, Pavir.6KG308300, Pavir.2KG570000, Pavir.4KG083000, Pavir.5NG002200, Pavir.7NG329000, Pavir.5NG376700, Pavir.9NG069500, Pavir.9NG242500, Pavir.8NG339600, Pavir.5KG744900, Pavir.9KG307200, Pavir.9KG172500, Pavir.5NG256800, Pavir.4NG135800, Pavir.J577000, Pavir.2NG387600,
Pavir.9NG700800, Pavir.5KG601200, Pavir.5KG633100, Pavir.2NG100300, Pavir.J479000, Pavir.1KG542900, Pavir.8NG322100, Pavir.1NG436200, Pavir.2NG112300, Pavir.5NG098800, Pavir.1NG373500, Pavir.2NG551500, Pavir.7KG229900, Pavir.9NG762500, Pavir.5NG441900, Pavir.3KG235300, Pavir.7NG222500, Pavir.3KG494800, Pavir.5KG463000, Pavir.7KG324000, Pavir.3KG358100, Pavir.6NG104800, Pavir.2KG376700, Pavir.3KG295700, Pavir.5KG098000,
Pavir.9NG330900, Pavir.2KG151400, Pavir.2KG389100, Pavir.6KG154500, Pavir.2KG363200, Pavir.2KG497300, Pavir.6NG117500, Pavir.2KG330200, Pavir.6KG066900, Pavir.2KG062800, Pavir.1KG305900, Pavir.1KG512100, Pavir.6NG308400, Pavir.8KG302900, Pavir.9NG744000, Pavir.5KG062100, Pavir.3KG142800, Pavir.5NG482800, Pavir.3KG575600, Pavir.5KG129400, Pavir.5KG543400, Pavir.8KG354100, Pavir.4NG051000, Pavir.3KG343800, Pavir.3KG178700,
Pavir.J359000, Pavir.5KG229500, Pavir.9KG370900, Pavir.2NG561200, Pavir.8KG373200, Pavir.2NG498200, Pavir.2NG148400, Pavir.5NG280300, Pavir.6KG373900, Pavir.1KG433500, Pavir.6KG119400, Pavir.8KG394100, Pavir.9NG748600, Pavir.1NG067100, Pavir.7NG382500, Pavir.J367600, Pavir.2KG564900, Pavir.4KG121300, Pavir.4KG252000, Pavir.2KG101300, Pavir.9KG542100, Pavir.3KG504300, Pavir.1NG340000, Pavir.4KG099600, Pavir.1NG414900,
Pavir.4KG058300, Pavir.9KG092200, Pavir.2NG248800, Pavir.7KG136900, Pavir.2NG497800, Pavir.9KG105100, Pavir.3KG448700, Pavir.9KG020600, Pavir.5KG291200, Pavir.8KG079600, Pavir.7NG097600, Pavir.6KG134000, Pavir.7KG308800, Pavir.3KG561500, Pavir.1KG291700, Pavir.2KG017000, Pavir.2NG553400, Pavir.3KG214600, Pavir.6NG162600, Pavir.1NG421300, Pavir.5NG566000, Pavir.5NG096100, Pavir.8NG171000, Pavir.5KG585600, Pavir.9KG204500,
Pavir.5KG494000, Pavir.4KG113600, Pavir.4NG241300, Pavir.2NG642100, Pavir.5KG362300, Pavir.5KG421600, Pavir.J779100, Pavir.9NG801800, Pavir.9KG388700, Pavir.8NG249600, Pavir.7KG194800, Pavir.4KG254000, Pavir.J704400, Pavir.7NG325500, Pavir.1KG461100, Pavir.3KG168400, Pavir.7NG188700, Pavir.3KG444100, Pavir.2NG175400, Pavir.5NG206500, Pavir.3KG521800, Pavir.3NG104200, Pavir.J767900, Pavir.3KG069700, Pavir.1KG159300,
Pavir.9NG713600, Pavir.2KG576900, Pavir.1NG163000, Pavir.4KG317400, Pavir.6NG280600, Pavir.9NG016400, Pavir.9NG016800, Pavir.6NG017400, Pavir.5KG241200, Pavir.3KG414100, Pavir.J319500, Pavir.3NG199000, Pavir.1KG007100, Pavir.9NG810000, Pavir.1KG014200, Pavir.2KG426200, Pavir.2NG309500, Pavir.9NG771600, Pavir.9NG005600, Pavir.2KG353600, Pavir.6NG222000, Pavir.4KG284000, Pavir.5KG393500, Pavir.1NG380800, Pavir.6KG316700,
Pavir.5KG721600, Pavir.3KG504700, Pavir.3KG263300, Pavir.1KG550300, Pavir.2KG260700, Pavir.1NG519600, Pavir.4NG298100, Pavir.2NG449800, Pavir.5KG576500, Pavir.5NG461300, Pavir.6KG142400, Pavir.1NG451100, Pavir.5KG697900, Pavir.1KG469200, Pavir.1KG027900, Pavir.J716900, Pavir.1KG549400, Pavir.9NG570000, Pavir.1NG151800, Pavir.5KG708200, Pavir.9NG393700, Pavir.1NG209100, Pavir.9KG591300, Pavir.8NG175100, Pavir.1NG235400,
Pavir.3KG467000, Pavir.6KG253700, Pavir.5KG474300, Pavir.4KG022900, Pavir.4NG171700, Pavir.7NG201200, Pavir.5KG411100, Pavir.6NG057400, Pavir.4NG268300, Pavir.9NG001100, Pavir.8NG290200, Pavir.5NG458000, Pavir.J485500, Pavir.9KG465700, Pavir.9KG000800, Pavir.6NG127000, Pavir.3NG258300, Pavir.1NG532600, Pavir.4KG042200, Pavir.9NG461400, Pavir.8KG280500, Pavir.8NG207900, Pavir.5NG491300, Pavir.5NG098200, Pavir.2NG038100,
Pavir.7NG288800, Pavir.9KG023400, Pavir.4NG122000, Pavir.6NG134400, Pavir.7NG080700, Pavir.1KG275300, Pavir.3KG265200, Pavir.2KG376900, Pavir.5KG708100, Pavir.5KG455500, Pavir.1KG479700, Pavir.2NG600000, Pavir.9NG197700, Pavir.6KG283900, Pavir.8NG129600, Pavir.6NG350700, Pavir.9KG625200, Pavir.2NG158300, Pavir.9NG629900, Pavir.2KG010500, Pavir.5KG627500, Pavir.7NG144900, Pavir.9KG154200, Pavir.7KG343400, Pavir.9NG462700,
Pavir.7KG310700, Pavir.1KG451700, Pavir.3NG257300, Pavir.5KG595400, Pavir.4NG006800, Pavir.4KG085000, Pavir.J646200, Pavir.5NG081600, Pavir.6KG001400, Pavir.1KG469700, Pavir.2KG087400, Pavir.5KG450400, Pavir.5NG393900, Pavir.2NG225800, Pavir.3KG486600, Pavir.J009200, Pavir.1KG464100, Pavir.J424700, Pavir.J256700, Pavir.8NG118300, Pavir.3KG326700, Pavir.4KG302600, Pavir.5NG626200, Pavir.1NG083600, Pavir.3KG393700,
Pavir.2NG012300, Pavir.7NG164600, Pavir.3KG100900, Pavir.7NG248700, Pavir.5NG061300, Pavir.5KG361400, Pavir.4NG190500, Pavir.1KG210100, Pavir.2NG004300, Pavir.9KG512000, Pavir.1KG185600, Pavir.6NG304300, Pavir.J688300, Pavir.1NG103400, Pavir.5NG601500, Pavir.9KG236500, Pavir.1NG563100, Pavir.2NG635400, Pavir.9KG093400, Pavir.5NG644800, Pavir.9KG563300, Pavir.7NG353400, Pavir.8KG181400, Pavir.9NG489000, Pavir.9NG783300,
Pavir.8KG364700, Pavir.J174900, Pavir.2KG186000, Pavir.1NG001000, Pavir.6KG214100, Pavir.3KG045000, Pavir.1KG176000, Pavir.2KG228200, Pavir.3KG436200, Pavir.3KG202600, Pavir.8NG207100, Pavir.5KG166900, Pavir.9NG129300, Pavir.5KG718500, Pavir.6KG040300, Pavir.8KG047000, Pavir.2KG419900, Pavir.7KG404600, Pavir.3NG086900, Pavir.3NG071000, Pavir.5KG431100, Pavir.2KG379200, Pavir.9NG239100, Pavir.9KG213000, Pavir.4NG046500,
Pavir.5KG241700, Pavir.8KG364100, Pavir.1KG163300, Pavir.4KG404500, Pavir.7KG095700, Pavir.9NG626500, Pavir.J020500, Pavir.9KG084600, Pavir.9KG558400, Pavir.9NG847300, Pavir.3NG169200, Pavir.2NG579900, Pavir.6NG112600, Pavir.1KG380200, Pavir.6KG309000, Pavir.5KG461700, Pavir.1KG277100, Pavir.2KG515900, Pavir.6KG255700, Pavir.9NG822900, Pavir.9KG528500, Pavir.6KG249700, Pavir.9KG459700, Pavir.5KG158900, Pavir.J655000,
Pavir.5KG533000, Pavir.7KG115400, Pavir.5NG049700, Pavir.9KG538000, Pavir.9NG004600, Pavir.9NG756100, Pavir.2KG420100, Pavir.J775300, Pavir.1NG371200, Pavir.4KG200200, Pavir.3NG325600, Pavir.6NG291100, Pavir.2NG108200, Pavir.2KG568300, Pavir.8NG070600, Pavir.J787000, Pavir.2NG125000, Pavir.2NG107900, Pavir.8KG192300, Pavir.7KG352800, Pavir.1NG461900, Pavir.5NG035200, Pavir.4NG153800, Pavir.2NG509200, Pavir.8NG157000,
Pavir.5KG341800, Pavir.6NG005600, Pavir.6NG337600, Pavir.3KG022400, Pavir.5KG091300, Pavir.1NG196100, Pavir.4NG285700, Pavir.1NG412200, Pavir.5NG227200, Pavir.9NG313000, Pavir.2NG593600, Pavir.6NG334400, Pavir.8NG012700, Pavir.2KG350900, Pavir.9NG287900, Pavir.1KG004700, Pavir.9NG279000, Pavir.9KG545900, Pavir.9NG843200, Pavir.5KG586700, Pavir.3KG065700, Pavir.1KG557300, Pavir.8KG311600, Pavir.2KG014400, Pavir.2NG382500,
Pavir.4KG153100, Pavir.5NG316300, Pavir.2NG431800, Pavir.9NG592100, Pavir.2NG126600, Pavir.3KG147200, Pavir.2KG383300, Pavir.4NG214000, Pavir.2KG440200, Pavir.4KG122700, Pavir.2NG604700, Pavir.3KG074900, Pavir.8KG232600, Pavir.6NG081800, Pavir.4NG118500, Pavir.6KG344000, Pavir.5KG546700, Pavir.7NG190500, Pavir.2KG083000, Pavir.2NG061100, Pavir.9KG517400, Pavir.4KG077600, Pavir.4KG190200, Pavir.1KG170700, Pavir.9NG655900,
Pavir.6KG315900, Pavir.1KG531200, Pavir.J697500, Pavir.J200600, Pavir.1KG489500, Pavir.5KG122000, Pavir.1NG028800, Pavir.8KG272300, Pavir.4NG253500, Pavir.6NG144400, Pavir.9NG698300, Pavir.6NG201500, Pavir.6NG114300, Pavir.1NG387000, Pavir.9KG327600, Pavir.1NG424000, Pavir.2KG335000, Pavir.6KG394900, Pavir.2NG457200, Pavir.2NG260200, Pavir.7NG303800, Pavir.4KG151000, Pavir.8KG031300, Pavir.5NG456600, Pavir.5NG089600,
Pavir.5NG426500, Pavir.6KG285000, Pavir.6NG238500, Pavir.7NG375800, Pavir.9KG608700, Pavir.9NG776300, Pavir.J583600, Pavir.9KG237800, Pavir.2KG530800, Pavir.5NG438100, Pavir.5NG460300, Pavir.6KG150700, Pavir.2KG272000, Pavir.2KG490000, Pavir.9KG029500, Pavir.3NG095900, Pavir.1NG278300, Pavir.5KG585700, Pavir.5KG568000, Pavir.5KG038700, Pavir.4KG359800, Pavir.2KG500500, Pavir.9NG089700, Pavir.5NG242100, Pavir.9KG653000,
Pavir.1KG459300, Pavir.3KG304400, Pavir.5NG092600, Pavir.5KG295300, Pavir.5NG050000, Pavir.3KG388300, Pavir.J473300, Pavir.2KG215200, Pavir.2NG164300, Pavir.7KG202700, Pavir.3KG421700, Pavir.3KG215000, Pavir.5NG349200, Pavir.7KG181700, Pavir.9NG218600, Pavir.2NG541200, Pavir.4KG397900, Pavir.5KG620000, Pavir.9KG291300, Pavir.9KG524400, Pavir.6KG084100, Pavir.4KG042300, Pavir.2NG404100, Pavir.2NG287100, Pavir.4KG185100,
Pavir.J544000, Pavir.9NG515100, Pavir.2NG542500, Pavir.6NG296500, Pavir.3NG031000, Pavir.4NG237100, Pavir.J403400, Pavir.1KG405000, Pavir.4NG048600, Pavir.9NG733300, Pavir.4KG315400, Pavir.1NG499700, Pavir.4KG348900, Pavir.1NG041900, Pavir.9NG838100, Pavir.9NG618700, Pavir.3KG341600, Pavir.4NG306600, Pavir.5NG202800, Pavir.2NG270000, Pavir.5KG465900, Pavir.1KG314400, Pavir.3KG199500, Pavir.4KG269900, Pavir.3KG553500,
Pavir.5KG087500, Pavir.1NG490300, Pavir.9KG395800, Pavir.8KG397100, Pavir.5NG173100, Pavir.9NG297600, Pavir.5NG505000, Pavir.8NG281700, Pavir.2KG445800, Pavir.5KG467400, Pavir.J223500, Pavir.6KG128300, Pavir.1NG197800, Pavir.1NG154600, Pavir.5NG457600, Pavir.7NG256800, Pavir.7KG278300, Pavir.1NG166900, Pavir.8NG014500, Pavir.2NG111100, Pavir.3KG523400, Pavir.1KG259500, Pavir.1KG108400, Pavir.7NG275300, Pavir.1KG522700,
Pavir.J434800, Pavir.5NG503200, Pavir.3KG153500, Pavir.3KG194200, Pavir.5KG138000, Pavir.7KG423000, Pavir.7KG105900, Pavir.5KG528600, Pavir.9KG415800, Pavir.1NG142700, Pavir.1KG435400, Pavir.8KG299400, Pavir.6NG053900, Pavir.5NG018900, Pavir.1NG512800, Pavir.J256900, Pavir.2NG157200, Pavir.2NG552700, Pavir.9KG481300, Pavir.1NG234800, Pavir.9KG414500, Pavir.J520900, Pavir.9NG699800, Pavir.J369700, Pavir.8NG077200,
Pavir.7NG103000, Pavir.6NG323000, Pavir.5KG272400, Pavir.9NG710800, Pavir.6NG275100, Pavir.9KG033300, Pavir.4KG058200, Pavir.8NG151900, Pavir.J763200, Pavir.1NG173000, Pavir.6KG337300, Pavir.2KG285300, Pavir.6NG158000, Pavir.9KG179500, Pavir.4NG278600, Pavir.5KG159600, Pavir.5NG311600, Pavir.3KG279100, Pavir.9NG560500, Pavir.2KG193700, Pavir.3KG244700, Pavir.6NG146300, Pavir.9KG365300, Pavir.2NG485700, Pavir.8NG146300,
Pavir.9NG363700, Pavir.6KG012400, Pavir.1KG389500, Pavir.9NG696800, Pavir.3KG137500, Pavir.1KG009900, Pavir.5NG200500, Pavir.9NG604000, Pavir.9KG436800, Pavir.J737000, Pavir.9NG769700, Pavir.9KG023300, Pavir.9KG180900, Pavir.8KG074500, Pavir.9NG156500, Pavir.4KG198400, Pavir.6NG350000, Pavir.7NG404400, Pavir.4NG264400, Pavir.1NG558800, Pavir.2NG498300, Pavir.9NG048100, Pavir.6KG292600, Pavir.9NG100100, Pavir.2NG385900,
Pavir.1NG563200, Pavir.7KG420100, Pavir.7NG420400, Pavir.2NG434600, Pavir.5KG334900, Pavir.J349500, Pavir.9NG852300, Pavir.2NG614000, Pavir.7NG380500, Pavir.9NG465700, Pavir.2NG040000, Pavir.1KG308500, Pavir.5NG575100, Pavir.1KG493200, Pavir.8NG132800, Pavir.J544300, Pavir.7NG188500, Pavir.9NG273500, Pavir.5KG778200, Pavir.6NG142600, Pavir.5KG417400, Pavir.6KG063100, Pavir.2KG034500, Pavir.6KG024200, Pavir.2KG536600,
Pavir.5KG030300, Pavir.2NG332600, Pavir.3KG542800, Pavir.1NG073700, Pavir.8KG147900, Pavir.7NG067100, Pavir.9NG029800, Pavir.3KG087000, Pavir.5NG460100, Pavir.9NG052700, Pavir.5NG369000, Pavir.9KG035600, Pavir.2KG553300, Pavir.4KG144500, Pavir.7NG226900, Pavir.5NG200300, Pavir.4KG097600, Pavir.5NG599200, Pavir.1NG137300, Pavir.2NG184400, Pavir.4KG297600, Pavir.3KG039300, Pavir.3KG413100, Pavir.1NG015800, Pavir.3KG472700,
Pavir.4NG274700, Pavir.1NG175300, Pavir.6KG013200, Pavir.7NG096300, Pavir.J268500, Pavir.3KG117200, Pavir.1KG506900, Pavir.2KG558700, Pavir.1NG367100, Pavir.5NG273700, Pavir.6NG000500, Pavir.J682500, Pavir.1KG008800, Pavir.3KG187200, Pavir.9KG169000, Pavir.1KG280000, Pavir.6NG342100, Pavir.7KG380500, Pavir.7KG407700, Pavir.2KG593400, Pavir.9KG633700, Pavir.2NG233600, Pavir.3KG074200, Pavir.4KG023600, Pavir.1NG039000,
Pavir.9KG575300, Pavir.7NG410600, Pavir.1KG272100, Pavir.4KG317800, Pavir.9NG655500, Pavir.9KG075100, Pavir.4KG046300, Pavir.6NG367700, Pavir.2KG409800, Pavir.3KG408300, Pavir.1KG369900, Pavir.1KG355400, Pavir.6NG329000, Pavir.5KG183200, Pavir.3NG193200, Pavir.6KG227900, Pavir.3NG155800, Pavir.9NG027400, Pavir.3KG049300, Pavir.4NG317800, Pavir.4KG203300, Pavir.9NG029300, Pavir.J655500, Pavir.4NG250700, Pavir.3KG573900,
Pavir.7KG371800, Pavir.6KG220700, Pavir.2KG594100, Pavir.3KG066300, Pavir.9NG037700, Pavir.7NG237200, Pavir.8KG228800, Pavir.3NG099000, Pavir.7NG040700, Pavir.5NG026300, Pavir.4KG377100, Pavir.1NG348100, Pavir.1NG052500, Pavir.9KG440400, Pavir.9KG431900, Pavir.5KG062200, Pavir.8KG299500, Pavir.5NG190900, Pavir.7NG304800, Pavir.7NG401400, Pavir.6KG322900, Pavir.3NG314900, Pavir.3KG180000, Pavir.4NG039200, Pavir.J357800,
Pavir.5KG009500, Pavir.6KG396100, Pavir.8KG013500, Pavir.1KG116200, Pavir.1NG469100, Pavir.J181800, Pavir.2KG241200, Pavir.7NG151600, Pavir.2NG499600, Pavir.3KG322200, Pavir.4NG116600, Pavir.4NG101300, Pavir.9KG422100, Pavir.9NG290800, Pavir.4KG345400, Pavir.2NG460200, Pavir.5NG132000, Pavir.3NG247100, Pavir.9KG327300, Pavir.2NG483500, Pavir.9NG230600, Pavir.5NG091200, Pavir.5NG592800, Pavir.J327700, Pavir.5KG263500,
Pavir.3NG314000, Pavir.2NG007400, Pavir.J469400, Pavir.8NG091300, Pavir.2NG084400, Pavir.1KG111100, Pavir.1KG555000, Pavir.J649500, Pavir.7KG167900, Pavir.5KG163200, Pavir.2NG318400, Pavir.6NG262400, Pavir.4NG327700, Pavir.J435000, Pavir.2KG105400, Pavir.5KG290000, Pavir.2NG053800, Pavir.9KG561200, Pavir.9NG714600, Pavir.1KG349000, Pavir.5KG489800, Pavir.9KG027000, Pavir.8NG201800, Pavir.1KG317000, Pavir.1NG471500,
Pavir.4KG083800, Pavir.2KG481800, Pavir.8NG044300, Pavir.3KG226000, Pavir.8KG143400, Pavir.6KG316100, Pavir.9KG206500, Pavir.9KG534800, Pavir.2NG386900, Pavir.J773400, Pavir.3KG455000, Pavir.2NG214300, Pavir.2KG150200, Pavir.9NG375200, Pavir.7KG003800, Pavir.5KG641000, Pavir.3KG515700, Pavir.8KG293500, Pavir.7KG280400, Pavir.5KG337400, Pavir.9KG555100, Pavir.4KG173700, Pavir.5KG388400, Pavir.2NG078800, Pavir.J113600,
Pavir.J190000, Pavir.7NG000500, Pavir.2KG425900, Pavir.J054800, Pavir.9NG241100, Pavir.4NG327900, Pavir.2KG139700, Pavir.5KG287000, Pavir.5KG080900, Pavir.9KG358700, Pavir.5KG248200, Pavir.2KG076800, Pavir.3KG511400, Pavir.8NG196300, Pavir.8KG271500, Pavir.9NG259200, Pavir.2NG426300, Pavir.J458600, Pavir.5KG721800, Pavir.4KG175700, Pavir.9NG610600, Pavir.4NG157600, Pavir.1NG150000, Pavir.1KG520800, Pavir.9KG475600,
Pavir.1NG532800, Pavir.6KG326100, Pavir.6KG099500, Pavir.4KG355400, Pavir.3NG115200, Pavir.5KG026000, Pavir.2KG368200, Pavir.J686200, Pavir.1NG431400, Pavir.J291700, Pavir.4KG370300, Pavir.6NG362500, Pavir.7KG328400, Pavir.9NG303700, Pavir.2KG035100, Pavir.9NG823100, Pavir.1KG489400, Pavir.9NG302500, Pavir.9NG244000, Pavir.6NG319900, Pavir.1KG543300, Pavir.7NG152800, Pavir.3NG088900, Pavir.J062600, Pavir.J230900,
Pavir.9NG723700, Pavir.2NG034500, Pavir.5KG537000, Pavir.9KG230800, Pavir.6KG250900, Pavir.6KG293500, Pavir.1KG035300, Pavir.2KG125600, Pavir.9KG082500, Pavir.5KG681800, Pavir.J404200, Pavir.3KG411300, Pavir.4KG304300, Pavir.7KG333900, Pavir.9NG249600, Pavir.J220500, Pavir.4KG166700, Pavir.5KG706900, Pavir.2KG430500, Pavir.3KG497000, Pavir.J498900, Pavir.9NG837400, Pavir.9KG393000, Pavir.1KG177600, Pavir.8NG336300
